Phenylalanine metabolism in Staphylococcus croceilyticus
Subsystem of 319942.14 (emmamglass/ProbioticsAndWomensHealth), a genome-scale metabolic model of Staphylococcus croceilyticus. It holds 10 reactions and 18 genes.
The model file names no subsystems; reactions are grouped by the subsystem or pathway that their identifiers have in BiGG, VMH, KEGG or MetaCyc, so a group may be only a fragment of its pathway.
Identifiers like bapi:BBC0122_000750 are KEGG genes, often of other species, which seem to stand in for this genome's matching genes.

1. N-Benzoylglycine amidohydrolase, EC 3.5.1.32
   Hippurate + H2O <-> Benzoate + Glycine  (cytosol)
   Genes: bapi:BBC0122_000750 or alf:CFBP5473_19320 or bapi:BBC0122_000760 or hfe:HFELIS_01060

2. Caffeoyl-CoA O-methyltransferase, EC 2.1.1.104
   Caffeoyl-CoA + S-Adenosyl-L-methionine <-> Feruloyl-CoA + S-Adenosyl-homocysteine + H+  (cytosol)
   Genes: bce:BC4378

3. 2,3-Dehydroadipyl-Coa Hydratase, EC 4.2.1.17
   (3S)-3-Hydroxyadipyl-CoA <-> 5-Carboxy-2-pentenoyl-CoA + H2O  (cytosol)
   Genes: dex:HWD60_13890

4. 2-phenylacetamide amidohydrolase, EC 3.5.1.4
   2-Phenylacetamide + H2O + H+ <-> PACT + NH3  (cytosol)
   Genes: lagg:B0E33_10030 or vei:Veis_0353

5. Phenylacetate-Coa Ligase, EC 6.2.1.30
   ATP + CoA + PACT -> PPi + AMP + 2 H+ + Phenylacetyl-CoA  (cytosol)
   Genes: dalk:DSCA_28400 or shom:EGX58_05710 or dwd:DSCW_47150

6. phenylacetyl-CoA:quinone oxidoreductase, EC 1.17.5.1
   2 Chinone + Phenylacetyl-CoA + H2O <-> Phenylglyoxylyl-CoA + 2 Quinol  (cytosol)
   Genes: shd:SUTH_01621

7. phenylglyoxylyl-CoA hydrolase, EC 3.1.2.25
   H2O + Phenylglyoxylyl-CoA -> Benzoylformate + CoA + H+  (cytosol)
   Genes: shd:SUTH_01621

8. 2-oxopent-4-enoate hydratase, EC 4.2.1.80
   Oxopent-4-enoate + H2O <-> 4-Hydroxy-2-oxovalerate  (cytosol)
   Genes: shh:ShL2_02366 or ebw:BWG_0239

9. Phenylalanine Transaminase, EC 2.6.1.1, 2.6.1.5, 2.6.1.57
   Phenylpyruvate + L-Glutamate <-> L-Phenylalanine + 2-Oxoglutarate  (cytosol)
   Genes: sha:SH2169 or mdv:C5Q96_00430 or tphg:FUT81_09625

10. D-Phenylalanine:2-oxoglutarate aminotransferase, EC 2.6.1.21
   D-Phenylalanine + 2-Oxoglutarate <-> Phenylpyruvate + D-Glutamate  (cytosol)
   Genes: sha:SH1172